Organism: Mus musculus
Source: Rat Genome Database disease ontology annotations
Evidence codes: ISO sequence orthology

Genes annotated directly (1):
- Trp63 (transformation related protein 63): ISO from CTD; ISO from OMIM; ISO from ClinVar PMID:10535733

Disease: ADULT syndrome
A syndrome that is characterized by light pigmentation with excessive freckling, sparse hair involving the scalp and axilla, lacrimal duct stenosis or atresia, onychodysplasia, hypodontia or early loss of permanent teeth, athelia or hypoplastic nipples, and breast hypoplasia, has material basis in heterozygous mutation in the TP63 gene on chromosome 3q28.
Identifier: DOID:0050601
Synonyms: acro-dermato-ungual-lacrimal-tooth syndrome; pigment anomaly ectrodactyly hypodontia; propping Zerres syndrome
Parent terms: is a tooth agenesis; is a autosomal dominant disease; is a pigmentation disease; is a lacrimal duct obstruction; is a ectodermal dysplasia; is a Malformed Nails; is a Congenital Limb Deformities
